Organism: Paenibacillus ginsengarvi. Proteins placed by automatic annotation (unreviewed entries).

Sub-pathway: L-glutamate from L-proline
Step 1 of 2: proline dehydrogenase (EC 1.5.5.2). Genes: D7M11_13085 (A0A3B0CK87)
  L-proline + a quinone = (S)-1-pyrroline-5-carboxylate + a quinol + H(+) [RHEA:23784]

Pathway: L-proline degradation into L-glutamate (amino-acid degradation) in Paenibacillus ginsengarvi.
